MapMan bin: Phytohormone action > brassinosteroid > biosynthesis > 3-epi-6-deoxocathasterone 23-monooxygenase
Species: Calamus simplicifolius
Database: MapMan bin assignment (PLAZA 5.0)
Identifier: 11.3.1.4
Parent bin: Phytohormone action > brassinosteroid > biosynthesis

Genes assigned to this bin (1):
- CALSI_Maker00033069
